Organism: Oryza sativa Kitaake
Source: MapMan bin assignment (PLAZA 5.0)

Genes assigned to this bin (1):
- OsKitaake09g071600

MapMan bin: Lipid metabolism > glycerolipid biosynthesis > phosphatidylethanolamine > mitochondrial phosphatidylserine decarboxylation pathway > phosphatidylserine-transfer-dependent route > UPS2-Mdm35 phospholipid transfer complex > component Mdm35
Identifier: 5.2.4.3.1.1.2
Parent bin: Lipid metabolism > glycerolipid biosynthesis > phosphatidylethanolamine > mitochondrial phosphatidylserine decarboxylation pathway > phosphatidylserine-transfer-dependent route > UPS2-Mdm35 phospholipid transfer complex
